EMBL GEMs Alteribacillus iranensis DSM 23995: Aromatic Compounds Degradation, Toluene Pathway
Organism: Alteribacillus iranensis DSM 23995
4 reactions and 4 genes.
The model file names no subsystems; reactions are grouped by the subsystem or pathway that their identifiers have in BiGG, VMH, KEGG or MetaCyc, so a group may be only a fragment of its pathway.

1. Catechol 2 3 dioxygenase (CAT23DOX), EC 1.13.11.2
   O2 + Catechol -> 2-Hydroxymuconate semialdehyde  (cytosol)
   Genes: WP_091661514.1

2. 2 Hydroxymuconate semialdehyde (HMSD), EC 1.2.1.85
   H2O + Nicotinamide adenine dinucleotide + 2-Hydroxymuconate semialdehyde -> 3 H+ + Nicotinamide adenine dinucleotide - reduced + 2-Hydroxymuconate  (cytosol)
   Genes: WP_091662336.1

3. 4 oxalocrotonate tautomerase (4OT), EC 5.3.2.6
   2-Hydroxymuconate <-> 4-oxalocrotonate  (cytosol)
   Genes: WP_091662327.1

4. 4 oxalocrotonate decarboxylase (4OD)
   H+ + 4-oxalocrotonate -> CO2 + 2-Oxopent-4-enoate  (cytosol)
   Genes: WP_091661092.1

Genes: WP_091661092.1, WP_091662327.1, WP_091661514.1, WP_091662336.1